One subsystem of EMBL GEMs Nitrobacter hamburgensis X14, a genome-scale metabolic model of Nitrobacter hamburgensis X14: 4 reactions and 4 genes.
The model file names no subsystems; reactions are grouped by the subsystem or pathway that their identifiers have in BiGG, VMH, KEGG or MetaCyc, so a group may be only a fragment of its pathway.

- CoA + H2O -> 2 H+ + Pantetheine 4'-phosphate + Adenosine 3',5'-bisphosphate in the cytosol. Acyl Carrier Protein Synthase (EC 3.6.1.-), encoded by WP_011511640.1.
- D-4'-Phosphopantothenate + CTP + L-Cysteine -> N-((R)-4-Phosphopantothenoyl)-L-cysteine + CDP + H+ + Phosphate in the cytosol. Phosphopantothenate-cysteine ligase (EC 6.3.2.5), encoded by WP_011508659.1.
- 2 S-Adenosyl-L-methionine + Coproporphyrinogen III + 2 NADPH + 2 Ferredoxin (oxidized form 4:2) -> 2 CO2 + 2 5'-Deoxyadenosine + 2 H+ + 2 L-Methionine + 2 NADP+ + Protoporphyrinogen IX + 2 Ferredoxin (reduced form 4:2) in the cytosol. Oxygen Independent coproporphyrinogen-III oxidase, encoded by WP_011508756.1.
- 2-C-methyl-D-erythritol 2,4-cyclodiphosphate + H+ + Ferredoxin (reduced form 4:2) -> 1-hydroxy-2-methyl-2-(E)-butenyl 4-diphosphate + H2O + Ferredoxin (oxidized form 4:2) in the cytosol. 2C-methyl-D-erythritol 2,4 cyclodiphosphate dehydratase, encoded by WP_011509212.1.

Genes: WP_011511640.1, WP_011508756.1, WP_011509212.1, WP_011508659.1

Subsystem: Vitamins and Cofactor Biosynthesis